Heme O biosynthesis in Paenibacillus faecis

Class: Porphyrin-containing compound metabolism. Proteins placed by automatic annotation (unreviewed entries).

Sub-pathway: heme O from protoheme
Step 1 of 1: heme o synthase (EC 2.5.1.141). Genes: cyoE (FRY98_07520, A0A5D0CZG1)
  heme b + (2E,6E)-farnesyl diphosphate + H2O = Fe(II)-heme o + diphosphate [RHEA:28070]
